One subsystem of EMBL GEMs Saccharothrix syringae NRRL B 16468, a genome-scale metabolic model of Saccharothrix syringae NRRL B 16468: 3 reactions and 4 genes.
The model file names no subsystems; reactions are grouped by the subsystem or pathway that their identifiers have in BiGG, VMH, KEGG or MetaCyc, so a group may be only a fragment of its pathway.

reaction | equation | compartment | EC | gene rule | PMID
Acetoin dehydrogenase | NAD+ + R Acetoin => H+ + NADH + Diacetyl | cytosol | 1.1.1.303 | WP_033429691.1 | -
Acetoin dehydrogenase | NADP+ + R Acetoin => H+ + NADPH + Diacetyl | cytosol | - | WP_033429691.1 | -
HCO3 equilibration reaction | CO2 + H2O <=> H+ + Bicarbonate | cytosol | 4.2.1.1 | WP_033430644.1 or WP_033431432.1 or WP_084715904.1 (can also be spontaneous) | -

Subsystem: Butanoate metabolism